# Exopolysaccharide biosynthesis - Novilysobacter luteus
KEGG pathway llz00543
Organism: Novilysobacter luteus (Prokaryotes > Bacteria > other Gammaproteobacteria > Novilysobacter)
Genes are placed on KEGG's reference pathway by orthology. The organism may not use every step.
Class: Metabolism > Glycan biosynthesis and metabolism

## Genes
* pgaC (LYB30171_01064): Poly-beta-1,6-N-acetyl-D-glucosamine synthase [K11936; EC 2.4.1.-]
